Organism: Mycobacterium tuberculosis H37Ra. Proteins placed by automatic annotation (unreviewed entries).

Member: ribonucleoside-diphosphate reductase (EC 1.17.4.1). Genes: nrdZ (MRA_0577, A5TZV0), nrdF1 (MRA_1992, A5U401), nrdF2 (MRA_3080, A5U762), nrdE (MRA_3083, A5U765)
  a 2'-deoxyribonucleoside 5'-diphosphate + [thioredoxin]-disulfide + H2O = a ribonucleoside 5'-diphosphate + [thioredoxin]-dithiol [RHEA:23252]

Pathway: DNA replication (genetic information processing) in Mycobacterium tuberculosis H37Ra.
